beta-Lactam resistance - Thermosipho sp. 1070
KEGG pathway ther01501
Organism: Thermosipho sp. 1070 (Prokaryotes > Bacteria > Thermotogota > Thermosipho)
Genes are placed on KEGG's reference pathway by orthology. The organism may not use every step.
Class: Human Diseases > Drug resistance: antimicrobial

Interactions and regulation (reference wiring, genes placed by orthology)
- beta-Lactam antibiotics inhibits Y592_03305 [mrcA], Y592_06760 [mrdA] and Y592_00060 [ftsI].

Genes
- Y592_04920: glycoside hydrolase family 3 [K01207; EC 3.2.1.52]
- Y592_03305: glycosyl transferase [K05366; EC 2.4.99.28, 3.4.16.4]
- Y592_06760: peptidoglycan glycosyltransferase [K05515; EC 3.4.16.4]
- Y592_00060: peptidoglycan glycosyltransferase [K03587; EC 3.4.16.4]
